Organism: Zea mays NC350
Source: MaizeGDB_E2P2_NC350 E2P2 pathway table (computationally predicted pathway/genome database)

Reactions in order:
1. L-trihomomethionine + 2 dioxygen + 2 reduced [NADPH-hemoprotein reductase] => 3 H2O + CO2 + 2 oxidized [NADPH-hemoprotein reductase] + (E)-6-(methylthio)hexanaldoxime (EC 1.14.14)
   no enzyme is linked to this step in the database
2. (E)-6-(methylthio)hexanaldoxime + dioxygen + a reduced [NADPH-hemoprotein reductase] => 1-aci-nitro-6-(methylsulfanyl)hexane + H2O + an oxidized [NADPH-hemoprotein reductase]
   no enzyme is linked to this step in the database
3. 1-aci-nitro-6-(methylsulfanyl)hexane + glutathione => (E)-1-(glutathion-S-yl)-N-hydroxy-ω-(methylsulfanyl)hexan-1-imine + H2O (spontaneous)
4. (E)-1-(glutathion-S-yl)-N-hydroxy-ω-(methylsulfanyl)hexan-1-imine + H2O => (E)-1-(L-cysteinylglycin-S-yl)-N-hydroxy-ω-(methylsulfanyl)hexan-1-imine + L-glutamate (EC 3.4.19.16)
   enzyme: glucosinolate gamma-glutamyl hydrolase, encoded by Zm00036ab030320, Zm00036ab055140, Zm00036ab102760, Zm00036ab192890, Zm00036ab212230, Zm00036ab222660
5. (E)-1-(L-cysteinylglycin-S-yl)-N-hydroxy-ω-(methylsulfanyl)hexan-1-imine + H2O => 6-(methylthio)hexyl-thiohydroximate + L-seryl-glycine (EC 4.4.1)
   no enzyme is linked to this step in the database
6. UDP-α-D-glucose + 6-(methylthio)hexyl-thiohydroximate => H+ + 5-(methylthio)pentyldesulfoglucosinolate + UDP (EC 2.4.1.195)
   no enzyme is linked to this step in the database
7. 5-(methylthio)pentyldesulfoglucosinolate + 3'-phosphoadenylyl-sulfate => adenosine 3',5'-bisphosphate + H+ + 5-(methylthio)pentyl-glucosinolate (EC 2.8.2)
   enzyme: enzyme, encoded by Zm00036ab054910
8. 5-(methylthio)pentyl-glucosinolate + dioxygen + NADPH + H+ => 5-(methylsulfinyl)pentyl-glucosinolate + H2O + NADP+ (EC 1.14.13.237)
   enzyme: aliphatic glucosinolate S-oxygenase, encoded by Zm00036ab000480, Zm00036ab023440
9. 5-(methylsulfinyl)pentyl-glucosinolate + dioxygen => 4-pentenylglucosinolate + methanesulfonate + H+ (EC 1.14.11)
   no enzyme is linked to this step in the database

Genes (9): Zm00036ab030320, Zm00036ab055140, Zm00036ab102760, Zm00036ab192890, Zm00036ab212230, Zm00036ab222660, Zm00036ab054910, Zm00036ab000480, Zm00036ab023440

This is the pathway glucosinolate biosynthesis from trihomomethionine

Identifier: PWYQT-4472
Pathway class: Glucosinolate Biosynthesis
Linked pathways: 7-(methylsulfanyl)-2-oxoheptanoate -> aliphatic glucosinolate biosynthesis, side chain elongation cycle
Evidence in the reference record: experimental
References: PMID 19483696, 20303821, 18799661

Summary (from the reference record of this pathway):
Glucosinolates are nitrogen and sulfur containing secondary metabolites found mainly in the order Capparales, which includes crop plants such as oilseed rape, and the model plant Arabidopsis of the Brassicaceae family. Glucosinolates play an important role in plant defense. They also give the typical sharp taste and odor to many members of the Brassicaceae family such as mustard. Glucosinolates are derived from amino acids including methionine, phenylalanine and tyrosine, or tryptophan and are grouped into aliphatic, aromatic, and indolic glucosinolates, respectively. Most of our knowledge on glucosinolate metabolism came from studies in Arabidopsis. Arabidopsis accumulates over 30 different glucosinolates, of which the majority are aliphatic glucosinolates derived from chain elongated methionine (range from homomethionine to hexahomomethionine) (compare aliphatic glucosinolate biosynthesis, side chain elongation cycle). The profile of these glucosinolates varies a lot among Arabidopsis ecotypes, a result of allelic variation of the genes involved in glucosinolate biosynthesis. The conversion of aldoxime to thiohydroximate in glucosinolate biosynthesis involves the incorporation of reduced sulfur. Cysteine was previously suggested to be the sulfur-donor. Recent evidence indicates, however, glutathione is more likely to be the sulfur-donating molecule [PMID 19483696].
